Regulon: ONIVA03G06360 targets (part 4 of 8)
Species: Oryza nivara
Database: PlantRegMap
Method: promoter scan with the factor's binding motif, no further support

Genes with the motif in their promoter, continued:
ONIVA03G43070, ONIVA03G43110, ONIVA03G43130, ONIVA03G43140, ONIVA03G43150, ONIVA03G43200, ONIVA03G43210, ONIVA03G43220, ONIVA03G43230, ONIVA03G43240, ONIVA03G43250, ONIVA03G43260, ONIVA03G43300, ONIVA03G43320, ONIVA03G43340, ONIVA03G43350, ONIVA03G43360, ONIVA03G43380, ONIVA03G43390, ONIVA03G43410, ONIVA03G43430, ONIVA03G43450, ONIVA03G43460, ONIVA03G43470, ONIVA03G43480,
ONIVA03G43490, ONIVA03G43510, ONIVA03G43520, ONIVA03G43530, ONIVA03G43550, ONIVA03G43580, ONIVA03G43620, ONIVA03G43630, ONIVA03G43690, ONIVA03G43700, ONIVA03G43730, ONIVA03G43740, ONIVA03G43760, ONIVA03G43770, ONIVA03G43820, ONIVA03G43850, ONIVA03G43870, ONIVA03G43890, ONIVA03G43900, ONIVA03G43910, ONIVA03G43930, ONIVA03G43980, ONIVA03G44010, ONIVA03G44060, ONIVA03G44070,
ONIVA04G00010, ONIVA04G00020, ONIVA04G00070, ONIVA04G00080, ONIVA04G00090, ONIVA04G00110, ONIVA04G00120, ONIVA04G00200, ONIVA04G00210, ONIVA04G00240, ONIVA04G00250, ONIVA04G00300, ONIVA04G00380, ONIVA04G00390, ONIVA04G00460, ONIVA04G00480, ONIVA04G00490, ONIVA04G00500, ONIVA04G00510, ONIVA04G00550, ONIVA04G00590, ONIVA04G00600, ONIVA04G00610, ONIVA04G00620, ONIVA04G00640,
ONIVA04G00650, ONIVA04G00680, ONIVA04G00700, ONIVA04G00770, ONIVA04G00830, ONIVA04G00960, ONIVA04G00980, ONIVA04G01040, ONIVA04G01110, ONIVA04G01120, ONIVA04G01220, ONIVA04G01240, ONIVA04G01250, ONIVA04G01330, ONIVA04G01340, ONIVA04G01420, ONIVA04G01440, ONIVA04G01450, ONIVA04G01470, ONIVA04G01500, ONIVA04G01520, ONIVA04G01610, ONIVA04G01670, ONIVA04G01680, ONIVA04G01770,
ONIVA04G01780, ONIVA04G01790, ONIVA04G01860, ONIVA04G01880, ONIVA04G01900, ONIVA04G01930, ONIVA04G01960, ONIVA04G01970, ONIVA04G01990, ONIVA04G02000, ONIVA04G02010, ONIVA04G02050, ONIVA04G02100, ONIVA04G02130, ONIVA04G02140, ONIVA04G02160, ONIVA04G02180, ONIVA04G02200, ONIVA04G02280, ONIVA04G02360, ONIVA04G02410, ONIVA04G02440, ONIVA04G02450, ONIVA04G02460, ONIVA04G02490,
ONIVA04G02520, ONIVA04G02560, ONIVA04G02590, ONIVA04G02660, ONIVA04G02690, ONIVA04G02700, ONIVA04G02730, ONIVA04G02760, ONIVA04G02780, ONIVA04G02830, ONIVA04G02870, ONIVA04G02890, ONIVA04G02900, ONIVA04G02960, ONIVA04G03030, ONIVA04G03040, ONIVA04G03070, ONIVA04G03080, ONIVA04G03090, ONIVA04G03120, ONIVA04G03130, ONIVA04G03180, ONIVA04G03200, ONIVA04G03280, ONIVA04G03290,
ONIVA04G03320, ONIVA04G03330, ONIVA04G03340, ONIVA04G03360, ONIVA04G03370, ONIVA04G03400, ONIVA04G03410, ONIVA04G03420, ONIVA04G03440, ONIVA04G03480, ONIVA04G03490, ONIVA04G03520, ONIVA04G03540, ONIVA04G03550, ONIVA04G03570, ONIVA04G03620, ONIVA04G03630, ONIVA04G03650, ONIVA04G03690, ONIVA04G03740, ONIVA04G03750, ONIVA04G03760, ONIVA04G03790, ONIVA04G03820, ONIVA04G03880,
ONIVA04G03900, ONIVA04G03910, ONIVA04G04020, ONIVA04G04030, ONIVA04G04060, ONIVA04G04080, ONIVA04G04090, ONIVA04G04100, ONIVA04G04140, ONIVA04G04160, ONIVA04G04170, ONIVA04G04230, ONIVA04G04240, ONIVA04G04270, ONIVA04G04290, ONIVA04G04360, ONIVA04G04390, ONIVA04G04430, ONIVA04G04440, ONIVA04G04460, ONIVA04G04470, ONIVA04G04500, ONIVA04G04520, ONIVA04G04540, ONIVA04G04610,
ONIVA04G04620, ONIVA04G04640, ONIVA04G04660, ONIVA04G04670, ONIVA04G04680, ONIVA04G04700, ONIVA04G04740, ONIVA04G04750, ONIVA04G04760, ONIVA04G04830, ONIVA04G04850, ONIVA04G04880, ONIVA04G04910, ONIVA04G04920, ONIVA04G04930, ONIVA04G04940, ONIVA04G04990, ONIVA04G05050, ONIVA04G05090, ONIVA04G05100, ONIVA04G05120, ONIVA04G05170, ONIVA04G05200, ONIVA04G05210, ONIVA04G05250,
ONIVA04G05260, ONIVA04G05280, ONIVA04G05290, ONIVA04G05300, ONIVA04G05350, ONIVA04G05370, ONIVA04G05380, ONIVA04G05390, ONIVA04G05460, ONIVA04G05480, ONIVA04G05490, ONIVA04G05500, ONIVA04G05520, ONIVA04G05550, ONIVA04G05560, ONIVA04G05630, ONIVA04G05730, ONIVA04G05750, ONIVA04G05770, ONIVA04G05780, ONIVA04G05800, ONIVA04G05810, ONIVA04G05870, ONIVA04G05880, ONIVA04G05920,
ONIVA04G05940, ONIVA04G06010, ONIVA04G06020, ONIVA04G06040, ONIVA04G06050, ONIVA04G06070, ONIVA04G06080, ONIVA04G06110, ONIVA04G06120, ONIVA04G06140, ONIVA04G06150, ONIVA04G06170, ONIVA04G06200, ONIVA04G06210, ONIVA04G06220, ONIVA04G06230, ONIVA04G06250, ONIVA04G06290, ONIVA04G06330, ONIVA04G06450, ONIVA04G06460, ONIVA04G06500, ONIVA04G06510, ONIVA04G06520, ONIVA04G06560,
ONIVA04G06570, ONIVA04G06580, ONIVA04G06690, ONIVA04G06700, ONIVA04G06710, ONIVA04G06720, ONIVA04G06760, ONIVA04G06770, ONIVA04G06780, ONIVA04G06790, ONIVA04G06850, ONIVA04G06860, ONIVA04G06880, ONIVA04G06900, ONIVA04G06910, ONIVA04G06920, ONIVA04G06930, ONIVA04G06940, ONIVA04G06960, ONIVA04G07000, ONIVA04G07010, ONIVA04G07020, ONIVA04G07100, ONIVA04G07140, ONIVA04G07160,
ONIVA04G07280, ONIVA04G07290, ONIVA04G07300, ONIVA04G07310, ONIVA04G07490, ONIVA04G07530, ONIVA04G07550, ONIVA04G07600, ONIVA04G07640, ONIVA04G07660, ONIVA04G07700, ONIVA04G07750, ONIVA04G07810, ONIVA04G07870, ONIVA04G07890, ONIVA04G07900, ONIVA04G07910, ONIVA04G07930, ONIVA04G07940, ONIVA04G07950, ONIVA04G08060, ONIVA04G08070, ONIVA04G08090, ONIVA04G08120, ONIVA04G08140,
ONIVA04G08180, ONIVA04G08210, ONIVA04G08230, ONIVA04G08270, ONIVA04G08300, ONIVA04G08320, ONIVA04G08350, ONIVA04G08400, ONIVA04G08430, ONIVA04G08440, ONIVA04G08450, ONIVA04G08510, ONIVA04G08520, ONIVA04G08550, ONIVA04G08560, ONIVA04G08570, ONIVA04G08580, ONIVA04G08590, ONIVA04G08620, ONIVA04G08630, ONIVA04G08650, ONIVA04G08660, ONIVA04G08670, ONIVA04G08690, ONIVA04G08700,
ONIVA04G08710, ONIVA04G08720, ONIVA04G08790, ONIVA04G08800, ONIVA04G08810, ONIVA04G08830, ONIVA04G08900, ONIVA04G08920, ONIVA04G08940, ONIVA04G09010, ONIVA04G09020, ONIVA04G09090, ONIVA04G09100, ONIVA04G09110, ONIVA04G09120, ONIVA04G09130, ONIVA04G09170, ONIVA04G09180, ONIVA04G09200, ONIVA04G09220, ONIVA04G09240, ONIVA04G09280, ONIVA04G09290, ONIVA04G09300, ONIVA04G09310,
ONIVA04G09320, ONIVA04G09330, ONIVA04G09350, ONIVA04G09390, ONIVA04G09420, ONIVA04G09430, ONIVA04G09440, ONIVA04G09450, ONIVA04G09480, ONIVA04G09490, ONIVA04G09500, ONIVA04G09510, ONIVA04G09520, ONIVA04G09540, ONIVA04G09580, ONIVA04G09630, ONIVA04G09640, ONIVA04G09650, ONIVA04G09680, ONIVA04G09690, ONIVA04G09720, ONIVA04G09730, ONIVA04G09790, ONIVA04G09820, ONIVA04G09850,
ONIVA04G09870, ONIVA04G09910, ONIVA04G09920, ONIVA04G09950, ONIVA04G10000, ONIVA04G10010, ONIVA04G10030, ONIVA04G10050, ONIVA04G10060, ONIVA04G10080, ONIVA04G10110, ONIVA04G10140, ONIVA04G10160, ONIVA04G10170, ONIVA04G10180, ONIVA04G10200, ONIVA04G10260, ONIVA04G10270, ONIVA04G10300, ONIVA04G10310, ONIVA04G10320, ONIVA04G10330, ONIVA04G10340, ONIVA04G10350, ONIVA04G10360,
ONIVA04G10430, ONIVA04G10440, ONIVA04G10510, ONIVA04G10520, ONIVA04G10540, ONIVA04G10580, ONIVA04G10610, ONIVA04G10650, ONIVA04G10670, ONIVA04G10690, ONIVA04G10720, ONIVA04G10750, ONIVA04G10760, ONIVA04G10790, ONIVA04G10810, ONIVA04G10850, ONIVA04G10860, ONIVA04G10920, ONIVA04G10940, ONIVA04G10960, ONIVA04G10980, ONIVA04G11030, ONIVA04G11050, ONIVA04G11070, ONIVA04G11100,
ONIVA04G11110, ONIVA04G11120, ONIVA04G11130, ONIVA04G11140, ONIVA04G11150, ONIVA04G11180, ONIVA04G11190, ONIVA04G11210, ONIVA04G11220, ONIVA04G11270, ONIVA04G11310, ONIVA04G11320, ONIVA04G11330, ONIVA04G11340, ONIVA04G11350, ONIVA04G11360, ONIVA04G11370, ONIVA04G11430, ONIVA04G11440, ONIVA04G11510, ONIVA04G11530, ONIVA04G11550, ONIVA04G11560, ONIVA04G11570, ONIVA04G11590,
ONIVA04G11600, ONIVA04G11610, ONIVA04G11620, ONIVA04G11630, ONIVA04G11640, ONIVA04G11660, ONIVA04G11680, ONIVA04G11730, ONIVA04G11740, ONIVA04G11750, ONIVA04G11760, ONIVA04G11810, ONIVA04G11820, ONIVA04G11830, ONIVA04G11840, ONIVA04G11890, ONIVA04G11910, ONIVA04G11920, ONIVA04G11950, ONIVA04G11960, ONIVA04G11970, ONIVA04G12020, ONIVA04G12040, ONIVA04G12050, ONIVA04G12060,
ONIVA04G12070, ONIVA04G12100, ONIVA04G12120, ONIVA04G12160, ONIVA04G12170, ONIVA04G12180, ONIVA04G12190, ONIVA04G12200, ONIVA04G12250, ONIVA04G12270, ONIVA04G12320, ONIVA04G12360, ONIVA04G12370, ONIVA04G12380, ONIVA04G12390, ONIVA04G12400, ONIVA04G12430, ONIVA04G12480, ONIVA04G12490, ONIVA04G12510, ONIVA04G12520, ONIVA04G12600, ONIVA04G12610, ONIVA04G12640, ONIVA04G12650,
ONIVA04G12690, ONIVA04G12750, ONIVA04G12790, ONIVA04G12810, ONIVA04G12820, ONIVA04G12830, ONIVA04G12890, ONIVA04G12930, ONIVA04G12940, ONIVA04G12980, ONIVA04G13010, ONIVA04G13020, ONIVA04G13030, ONIVA04G13080, ONIVA04G13110, ONIVA04G13170, ONIVA04G13180, ONIVA04G13230, ONIVA04G13240, ONIVA04G13250, ONIVA04G13260, ONIVA04G13270, ONIVA04G13280, ONIVA04G13290, ONIVA04G13310,
ONIVA04G13320, ONIVA04G13350, ONIVA04G13390, ONIVA04G13410, ONIVA04G13420, ONIVA04G13510, ONIVA04G13540, ONIVA04G13550, ONIVA04G13570, ONIVA04G13610, ONIVA04G13620, ONIVA04G13630, ONIVA04G13720, ONIVA04G13780, ONIVA04G13810, ONIVA04G13820, ONIVA04G13830, ONIVA04G13840, ONIVA04G13850, ONIVA04G13890, ONIVA04G13940, ONIVA04G13960, ONIVA04G13970, ONIVA04G13980, ONIVA04G14050,
ONIVA04G14100, ONIVA04G14110, ONIVA04G14120, ONIVA04G14140, ONIVA04G14150, ONIVA04G14180, ONIVA04G14190, ONIVA04G14200, ONIVA04G14240, ONIVA04G14270, ONIVA04G14280, ONIVA04G14300, ONIVA04G14320, ONIVA04G14340, ONIVA04G14350, ONIVA04G14360, ONIVA04G14370, ONIVA04G14390, ONIVA04G14420, ONIVA04G14430, ONIVA04G14460, ONIVA04G14480, ONIVA04G14540, ONIVA04G14580, ONIVA04G14600,
ONIVA04G14610, ONIVA04G14640, ONIVA04G14650, ONIVA04G14660, ONIVA04G14670, ONIVA04G14680, ONIVA04G14720, ONIVA04G14730, ONIVA04G14740, ONIVA04G14810, ONIVA04G14830, ONIVA04G14840, ONIVA04G14850, ONIVA04G14860, ONIVA04G14890, ONIVA04G14920, ONIVA04G14940, ONIVA04G14950, ONIVA04G14960, ONIVA04G14990, ONIVA04G15000, ONIVA04G15030, ONIVA04G15040, ONIVA04G15070, ONIVA04G15080,
ONIVA04G15090, ONIVA04G15150, ONIVA04G15210, ONIVA04G15230, ONIVA04G15240, ONIVA04G15270, ONIVA04G15300, ONIVA04G15310, ONIVA04G15340, ONIVA04G15350, ONIVA04G15370, ONIVA04G15440, ONIVA04G15470, ONIVA04G15490, ONIVA04G15510, ONIVA04G15570, ONIVA04G15590, ONIVA04G15600, ONIVA04G15610, ONIVA04G15620, ONIVA04G15660, ONIVA04G15690, ONIVA04G15730, ONIVA04G15750, ONIVA04G15760,
ONIVA04G15780, ONIVA04G15830, ONIVA04G15850, ONIVA04G15870, ONIVA04G15900, ONIVA04G15920, ONIVA04G15930, ONIVA04G15960, ONIVA04G15990, ONIVA04G16040, ONIVA04G16050, ONIVA04G16060, ONIVA04G16150, ONIVA04G16180, ONIVA04G16260, ONIVA04G16270, ONIVA04G16300, ONIVA04G16320, ONIVA04G16350, ONIVA04G16360, ONIVA04G16370, ONIVA04G16400, ONIVA04G16440, ONIVA04G16450, ONIVA04G16460,
ONIVA04G16500, ONIVA04G16510, ONIVA04G16540, ONIVA04G16550, ONIVA04G16570, ONIVA04G16580, ONIVA04G16600, ONIVA04G16630, ONIVA04G16640, ONIVA04G16660, ONIVA04G16670, ONIVA04G16680, ONIVA04G16700, ONIVA04G16710, ONIVA04G16750, ONIVA04G16760, ONIVA04G16770, ONIVA04G16780, ONIVA04G16790, ONIVA04G16810, ONIVA04G16840, ONIVA04G16870, ONIVA04G16920, ONIVA04G16930, ONIVA04G16950,
ONIVA04G16960, ONIVA04G16970, ONIVA04G17010, ONIVA04G17030, ONIVA04G17060, ONIVA04G17080, ONIVA04G17090, ONIVA04G17110, ONIVA04G17150, ONIVA04G17160, ONIVA04G17200, ONIVA04G17210, ONIVA04G17220, ONIVA04G17230, ONIVA04G17280, ONIVA04G17340, ONIVA04G17350, ONIVA04G17480, ONIVA04G17510, ONIVA04G17530, ONIVA04G17540, ONIVA04G17570, ONIVA04G17580, ONIVA04G17590, ONIVA04G17600,
ONIVA04G17630, ONIVA04G17640, ONIVA04G17650, ONIVA04G17660, ONIVA04G17670, ONIVA04G17690, ONIVA04G17710, ONIVA04G17720, ONIVA04G17730, ONIVA04G17780, ONIVA04G17810, ONIVA04G17830, ONIVA04G17850, ONIVA04G17870, ONIVA04G17900, ONIVA04G17960, ONIVA04G17970, ONIVA04G17980, ONIVA04G18000, ONIVA04G18020, ONIVA04G18160, ONIVA04G18170, ONIVA04G18220, ONIVA04G18250, ONIVA04G18270,
ONIVA04G18290, ONIVA04G18300, ONIVA04G18320, ONIVA04G18340, ONIVA04G18350, ONIVA04G18380, ONIVA04G18390, ONIVA04G18440, ONIVA04G18510, ONIVA04G18520, ONIVA04G18550, ONIVA04G18570, ONIVA04G18580, ONIVA04G18630, ONIVA04G18650, ONIVA04G18690, ONIVA04G18710, ONIVA04G18730, ONIVA04G18750, ONIVA04G18760, ONIVA04G18790, ONIVA04G18800, ONIVA04G18810, ONIVA04G18830, ONIVA04G18860,
ONIVA04G18880, ONIVA04G18890, ONIVA04G18900, ONIVA04G18950, ONIVA04G18990, ONIVA04G19010, ONIVA04G19020, ONIVA04G19030, ONIVA04G19040, ONIVA04G19050, ONIVA04G19080, ONIVA04G19090, ONIVA04G19110, ONIVA04G19190, ONIVA04G19210, ONIVA04G19220, ONIVA04G19280, ONIVA04G19350, ONIVA04G19360, ONIVA04G19420, ONIVA04G19430, ONIVA04G19440, ONIVA04G19450, ONIVA04G19480, ONIVA04G19510,
ONIVA04G19520, ONIVA04G19540, ONIVA04G19590, ONIVA04G19620, ONIVA04G19700, ONIVA04G19720, ONIVA04G19780, ONIVA04G19800, ONIVA04G19840, ONIVA04G19900, ONIVA04G19910, ONIVA04G19960, ONIVA04G20010, ONIVA04G20030, ONIVA04G20040, ONIVA04G20150, ONIVA04G20170, ONIVA04G20190, ONIVA04G20220, ONIVA04G20250, ONIVA04G20280, ONIVA04G20290, ONIVA04G20300, ONIVA04G20320, ONIVA04G20330,
ONIVA04G20400, ONIVA04G20410, ONIVA04G20420, ONIVA04G20440, ONIVA04G20500, ONIVA04G20520, ONIVA04G20530, ONIVA04G20540, ONIVA04G20570, ONIVA04G20600, ONIVA04G20620, ONIVA04G20640, ONIVA04G20680, ONIVA04G20750, ONIVA04G20760, ONIVA04G20820, ONIVA04G20830, ONIVA04G20970, ONIVA04G20990, ONIVA04G21000, ONIVA04G21060, ONIVA04G21100, ONIVA04G21110, ONIVA04G21150, ONIVA04G21160,
ONIVA04G21190, ONIVA04G21220, ONIVA04G21230, ONIVA04G21250, ONIVA04G21330, ONIVA04G21350, ONIVA04G21370, ONIVA04G21390, ONIVA04G21400, ONIVA04G21430, ONIVA04G21460, ONIVA04G21470, ONIVA04G21480, ONIVA04G21490, ONIVA04G21510, ONIVA04G21520, ONIVA04G21530, ONIVA04G21550, ONIVA04G21560, ONIVA04G21590, ONIVA04G21600, ONIVA04G21620, ONIVA04G21670, ONIVA04G21680, ONIVA04G21690,
ONIVA04G21700, ONIVA04G21720, ONIVA04G21730, ONIVA04G21740, ONIVA04G21750, ONIVA04G21780, ONIVA04G21790, ONIVA04G21800, ONIVA04G21820, ONIVA04G21850, ONIVA04G21890, ONIVA04G21900, ONIVA04G22030, ONIVA04G22070, ONIVA04G22210, ONIVA04G22250, ONIVA04G22260, ONIVA04G22270, ONIVA04G22290, ONIVA04G22310, ONIVA04G22320, ONIVA04G22330, ONIVA04G22340, ONIVA04G22350, ONIVA04G22390,
ONIVA04G22420, ONIVA04G22460, ONIVA04G22470, ONIVA04G22550, ONIVA04G22580, ONIVA04G22600, ONIVA04G22610, ONIVA04G22620, ONIVA04G22700, ONIVA04G22710, ONIVA04G22720, ONIVA04G22740, ONIVA04G22760, ONIVA04G22770, ONIVA04G22810, ONIVA04G22830, ONIVA04G22910, ONIVA04G22920, ONIVA04G22960, ONIVA04G22970, ONIVA04G23020, ONIVA04G23030, ONIVA04G23050, ONIVA04G23090, ONIVA04G23160,
ONIVA04G23170, ONIVA04G23180, ONIVA04G23240, ONIVA04G23280, ONIVA04G23310, ONIVA04G23350, ONIVA04G23360, ONIVA04G23370, ONIVA04G23480, ONIVA04G23490, ONIVA04G23510, ONIVA04G23520, ONIVA04G23580, ONIVA04G23610, ONIVA04G23640, ONIVA04G23650, ONIVA04G23660, ONIVA04G23670, ONIVA04G23690, ONIVA04G23760, ONIVA04G23780, ONIVA04G23800, ONIVA04G23830, ONIVA04G23850, ONIVA04G23860,
ONIVA04G23870, ONIVA04G23880, ONIVA04G23930, ONIVA04G23940, ONIVA04G23960, ONIVA04G23970, ONIVA04G23980, ONIVA04G24070, ONIVA04G24090, ONIVA04G24110, ONIVA04G24120, ONIVA04G24150, ONIVA04G24210, ONIVA04G24240, ONIVA04G24250, ONIVA04G24260, ONIVA04G24330, ONIVA04G24350, ONIVA04G24360, ONIVA04G24370, ONIVA04G24380, ONIVA04G24430, ONIVA04G24450, ONIVA04G24500, ONIVA04G24520,
ONIVA04G24530, ONIVA04G24560, ONIVA04G24580, ONIVA04G24610, ONIVA04G24640, ONIVA04G24780, ONIVA04G24790, ONIVA04G24830, ONIVA04G24890, ONIVA04G24900, ONIVA04G24910, ONIVA04G24920, ONIVA04G24940, ONIVA04G24960, ONIVA04G25020, ONIVA04G25070, ONIVA04G25120, ONIVA04G25130, ONIVA04G25140, ONIVA04G25170, ONIVA04G25190, ONIVA04G25260, ONIVA04G25270, ONIVA04G25310, ONIVA04G25320,
ONIVA04G25330, ONIVA04G25360, ONIVA04G25410, ONIVA04G25440, ONIVA04G25450, ONIVA04G25460, ONIVA04G25510, ONIVA04G25520, ONIVA04G25550, ONIVA04G25560, ONIVA04G25590, ONIVA04G25680, ONIVA04G25690, ONIVA04G25700, ONIVA04G25740, ONIVA04G25780, ONIVA04G25820, ONIVA04G25830, ONIVA04G25860, ONIVA04G25910, ONIVA04G25950, ONIVA04G25960, ONIVA04G25970, ONIVA04G26010, ONIVA04G26020,
ONIVA04G26030, ONIVA04G26040, ONIVA04G26060, ONIVA04G26070, ONIVA04G26100, ONIVA04G26160, ONIVA04G26200, ONIVA04G26260, ONIVA04G26270, ONIVA04G26300, ONIVA04G26330, ONIVA04G26340, ONIVA04G26370, ONIVA04G26380, ONIVA04G26390, ONIVA04G26400, ONIVA04G26480, ONIVA04G26490, ONIVA04G26510, ONIVA04G26520, ONIVA04G26540, ONIVA04G26550, ONIVA04G26600, ONIVA04G26610, ONIVA04G26680,
ONIVA04G26720, ONIVA04G26730, ONIVA04G26740, ONIVA04G26800, ONIVA04G26810, ONIVA04G26820, ONIVA04G26900, ONIVA04G26920, ONIVA04G26930, ONIVA04G26940, ONIVA04G26950, ONIVA04G26960, ONIVA04G26970, ONIVA04G26980, ONIVA04G27010, ONIVA04G27020, ONIVA04G27050, ONIVA04G27080, ONIVA04G27120, ONIVA04G27150, ONIVA04G27220, ONIVA04G27330, ONIVA04G27340, ONIVA04G27380, ONIVA04G27410,
ONIVA04G27420, ONIVA04G27440, ONIVA04G27460, ONIVA04G27480, ONIVA04G27490, ONIVA04G27510, ONIVA04G27540, ONIVA04G27550, ONIVA04G27560, ONIVA04G27590, ONIVA04G27610, ONIVA04G27620, ONIVA04G27640, ONIVA04G27660, ONIVA04G27690, ONIVA04G27760, ONIVA04G27780, ONIVA04G27830, ONIVA04G27840, ONIVA04G27850, ONIVA04G27860, ONIVA04G27870, ONIVA04G27880, ONIVA04G27890, ONIVA04G27910,
ONIVA04G27920, ONIVA04G27950, ONIVA04G27970, ONIVA04G28010, ONIVA04G28020, ONIVA04G28030, ONIVA04G28040, ONIVA04G28050, ONIVA04G28070, ONIVA04G28130, ONIVA04G28160, ONIVA04G28180, ONIVA04G28200, ONIVA04G28210, ONIVA04G28250, ONIVA04G28300, ONIVA04G28320, ONIVA04G28360, ONIVA04G28370, ONIVA04G28410, ONIVA04G28440, ONIVA04G28520, ONIVA04G28530, ONIVA04G28550, ONIVA04G28570,
ONIVA04G28600, ONIVA04G28640, ONIVA04G28660, ONIVA04G28670, ONIVA04G28700, ONIVA04G28720, ONIVA04G28740, ONIVA04G28770, ONIVA04G28790, ONIVA04G28800, ONIVA04G28810, ONIVA04G28840, ONIVA04G28860, ONIVA04G28900, ONIVA04G28920, ONIVA04G28940, ONIVA04G28950, ONIVA04G29140, ONIVA04G29150, ONIVA04G29160, ONIVA04G29210, ONIVA04G29220, ONIVA04G29250, ONIVA04G29270, ONIVA04G29290,
ONIVA04G29350, ONIVA04G29360, ONIVA04G29390, ONIVA04G29400, ONIVA04G29410, ONIVA04G29420, ONIVA04G29430, ONIVA04G29450, ONIVA04G29470, ONIVA04G29500, ONIVA04G29510, ONIVA04G29520, ONIVA04G29530, ONIVA04G29540, ONIVA04G29550, ONIVA04G29570, ONIVA04G29580, ONIVA04G29590, ONIVA04G29600, ONIVA04G29610, ONIVA04G29660, ONIVA04G29770, ONIVA04G29820, ONIVA04G29840, ONIVA04G29880,
ONIVA04G29910, ONIVA04G29920, ONIVA04G29930, ONIVA04G29950, ONIVA04G29960, ONIVA04G30000, ONIVA04G30030, ONIVA04G30050, ONIVA04G30060, ONIVA05G00060, ONIVA05G00070, ONIVA05G00110, ONIVA05G00120, ONIVA05G00150, ONIVA05G00170, ONIVA05G00190, ONIVA05G00200, ONIVA05G00250, ONIVA05G00260, ONIVA05G00310, ONIVA05G00330, ONIVA05G00380, ONIVA05G00430, ONIVA05G00490, ONIVA05G00570,
ONIVA05G00580, ONIVA05G00610, ONIVA05G00620, ONIVA05G00630, ONIVA05G00640, ONIVA05G00650, ONIVA05G00660, ONIVA05G00670, ONIVA05G00680, ONIVA05G00720, ONIVA05G00730, ONIVA05G00740, ONIVA05G00750, ONIVA05G00770, ONIVA05G00780, ONIVA05G00800, ONIVA05G00830, ONIVA05G00880, ONIVA05G00890, ONIVA05G00930, ONIVA05G00980, ONIVA05G00990, ONIVA05G01000, ONIVA05G01030, ONIVA05G01040,
ONIVA05G01060, ONIVA05G01080, ONIVA05G01100, ONIVA05G01110, ONIVA05G01120, ONIVA05G01140, ONIVA05G01150, ONIVA05G01160, ONIVA05G01180, ONIVA05G01190, ONIVA05G01210, ONIVA05G01230, ONIVA05G01250, ONIVA05G01260, ONIVA05G01280, ONIVA05G01290, ONIVA05G01320, ONIVA05G01330, ONIVA05G01360, ONIVA05G01370, ONIVA05G01380, ONIVA05G01390, ONIVA05G01430, ONIVA05G01460, ONIVA05G01480,
ONIVA05G01500, ONIVA05G01550, ONIVA05G01580, ONIVA05G01590, ONIVA05G01600, ONIVA05G01620, ONIVA05G01630, ONIVA05G01640, ONIVA05G01660, ONIVA05G01690, ONIVA05G01710, ONIVA05G01730, ONIVA05G01750, ONIVA05G01760, ONIVA05G01770, ONIVA05G01790, ONIVA05G01840, ONIVA05G01850, ONIVA05G01880, ONIVA05G01890, ONIVA05G01920, ONIVA05G01930, ONIVA05G01940, ONIVA05G01980, ONIVA05G01990,
ONIVA05G02010, ONIVA05G02030, ONIVA05G02050, ONIVA05G02060, ONIVA05G02120, ONIVA05G02130, ONIVA05G02140, ONIVA05G02170, ONIVA05G02190, ONIVA05G02220, ONIVA05G02230, ONIVA05G02290, ONIVA05G02300, ONIVA05G02310, ONIVA05G02370, ONIVA05G02420, ONIVA05G02440, ONIVA05G02480, ONIVA05G02530, ONIVA05G02550, ONIVA05G02570, ONIVA05G02600, ONIVA05G02620, ONIVA05G02630, ONIVA05G02700,
ONIVA05G02720, ONIVA05G02740, ONIVA05G02750, ONIVA05G02810, ONIVA05G02820, ONIVA05G02830, ONIVA05G02850, ONIVA05G02860, ONIVA05G02870, ONIVA05G02880, ONIVA05G02890, ONIVA05G02900, ONIVA05G02910, ONIVA05G02920, ONIVA05G02930, ONIVA05G02950, ONIVA05G02960, ONIVA05G02970, ONIVA05G02990, ONIVA05G03000, ONIVA05G03010, ONIVA05G03020, ONIVA05G03090, ONIVA05G03110, ONIVA05G03160,
ONIVA05G03170, ONIVA05G03180, ONIVA05G03200, ONIVA05G03210, ONIVA05G03220, ONIVA05G03230, ONIVA05G03240, ONIVA05G03280, ONIVA05G03330, ONIVA05G03360, ONIVA05G03370, ONIVA05G03390, ONIVA05G03410, ONIVA05G03420, ONIVA05G03430, ONIVA05G03440, ONIVA05G03450, ONIVA05G03460, ONIVA05G03470, ONIVA05G03480, ONIVA05G03500, ONIVA05G03510, ONIVA05G03550, ONIVA05G03570, ONIVA05G03600,
ONIVA05G03610, ONIVA05G03620, ONIVA05G03630, ONIVA05G03640, ONIVA05G03660, ONIVA05G03680, ONIVA05G03720, ONIVA05G03750, ONIVA05G03860, ONIVA05G03870, ONIVA05G03890, ONIVA05G03900, ONIVA05G03920, ONIVA05G03930, ONIVA05G03950, ONIVA05G03960, ONIVA05G03970, ONIVA05G03980, ONIVA05G04000, ONIVA05G04020, ONIVA05G04030, ONIVA05G04050, ONIVA05G04060, ONIVA05G04070, ONIVA05G04120,
ONIVA05G04140, ONIVA05G04150, ONIVA05G04160, ONIVA05G04170, ONIVA05G04210, ONIVA05G04250, ONIVA05G04280, ONIVA05G04300, ONIVA05G04320, ONIVA05G04330, ONIVA05G04340, ONIVA05G04370, ONIVA05G04380, ONIVA05G04390, ONIVA05G04430, ONIVA05G04440, ONIVA05G04450, ONIVA05G04510, ONIVA05G04570, ONIVA05G04600, ONIVA05G04610, ONIVA05G04630, ONIVA05G04710, ONIVA05G04730, ONIVA05G04740,
ONIVA05G04750, ONIVA05G04760, ONIVA05G04770, ONIVA05G04780, ONIVA05G04800, ONIVA05G04870, ONIVA05G04920, ONIVA05G04930, ONIVA05G04980, ONIVA05G05000, ONIVA05G05080, ONIVA05G05090, ONIVA05G05120, ONIVA05G05160, ONIVA05G05170, ONIVA05G05190, ONIVA05G05200, ONIVA05G05210, ONIVA05G05220, ONIVA05G05250, ONIVA05G05270, ONIVA05G05280, ONIVA05G05290, ONIVA05G05410, ONIVA05G05450,
ONIVA05G05460, ONIVA05G05470, ONIVA05G05480, ONIVA05G05500, ONIVA05G05510, ONIVA05G05560, ONIVA05G05580, ONIVA05G05590, ONIVA05G05620, ONIVA05G05690, ONIVA05G05730, ONIVA05G05760, ONIVA05G05770, ONIVA05G05790, ONIVA05G05800, ONIVA05G05810, ONIVA05G05830, ONIVA05G05840, ONIVA05G05860, ONIVA05G05870, ONIVA05G05880, ONIVA05G05910, ONIVA05G05920, ONIVA05G05950, ONIVA05G05960,
ONIVA05G05970, ONIVA05G05980, ONIVA05G06010, ONIVA05G06040, ONIVA05G06050, ONIVA05G06090, ONIVA05G06100, ONIVA05G06130, ONIVA05G06160, ONIVA05G06170, ONIVA05G06180, ONIVA05G06210, ONIVA05G06230, ONIVA05G06250, ONIVA05G06270, ONIVA05G06340, ONIVA05G06420, ONIVA05G06430, ONIVA05G06440, ONIVA05G06480, ONIVA05G06490, ONIVA05G06500, ONIVA05G06510, ONIVA05G06540, ONIVA05G06550,
ONIVA05G06580, ONIVA05G06610, ONIVA05G06660, ONIVA05G06720, ONIVA05G06740, ONIVA05G06770, ONIVA05G06800, ONIVA05G06870, ONIVA05G06910, ONIVA05G06920, ONIVA05G06930, ONIVA05G06950, ONIVA05G06960, ONIVA05G06970, ONIVA05G07030, ONIVA05G07080, ONIVA05G07090, ONIVA05G07120, ONIVA05G07130, ONIVA05G07160, ONIVA05G07170, ONIVA05G07180, ONIVA05G07190, ONIVA05G07200, ONIVA05G07220,
ONIVA05G07240, ONIVA05G07250, ONIVA05G07260, ONIVA05G07320, ONIVA05G07330, ONIVA05G07340, ONIVA05G07350, ONIVA05G07360, ONIVA05G07400, ONIVA05G07420, ONIVA05G07430, ONIVA05G07460, ONIVA05G07520, ONIVA05G07590, ONIVA05G07610, ONIVA05G07620, ONIVA05G07640, ONIVA05G07660, ONIVA05G07670, ONIVA05G07700, ONIVA05G07710, ONIVA05G07730, ONIVA05G07780, ONIVA05G07790, ONIVA05G07820,
ONIVA05G07830, ONIVA05G07840, ONIVA05G07850, ONIVA05G07860, ONIVA05G07910, ONIVA05G07930, ONIVA05G07960, ONIVA05G08020, ONIVA05G08040, ONIVA05G08050, ONIVA05G08080, ONIVA05G08110, ONIVA05G08120, ONIVA05G08130, ONIVA05G08160, ONIVA05G08170, ONIVA05G08180, ONIVA05G08190, ONIVA05G08210, ONIVA05G08240, ONIVA05G08270, ONIVA05G08300, ONIVA05G08320, ONIVA05G08370, ONIVA05G08380,
ONIVA05G08390, ONIVA05G08400, ONIVA05G08410, ONIVA05G08420, ONIVA05G08440, ONIVA05G08450, ONIVA05G08460, ONIVA05G08480, ONIVA05G08520, ONIVA05G08560, ONIVA05G08620, ONIVA05G08630, ONIVA05G08640, ONIVA05G08720, ONIVA05G08730, ONIVA05G08770, ONIVA05G08800, ONIVA05G08840, ONIVA05G08860, ONIVA05G08880, ONIVA05G08890, ONIVA05G08910, ONIVA05G08920, ONIVA05G08960, ONIVA05G08980,
ONIVA05G09020, ONIVA05G09070, ONIVA05G09110, ONIVA05G09120, ONIVA05G09140, ONIVA05G09150, ONIVA05G09170, ONIVA05G09200, ONIVA05G09240, ONIVA05G09250, ONIVA05G09310, ONIVA05G09320, ONIVA05G09330, ONIVA05G09370, ONIVA05G09390, ONIVA05G09410, ONIVA05G09420, ONIVA05G09430, ONIVA05G09450, ONIVA05G09470, ONIVA05G09510, ONIVA05G09520, ONIVA05G09560, ONIVA05G09600, ONIVA05G09630,
ONIVA05G09640, ONIVA05G09670, ONIVA05G09750, ONIVA05G09770, ONIVA05G09780, ONIVA05G09840, ONIVA05G09870, ONIVA05G09880, ONIVA05G09890, ONIVA05G09900, ONIVA05G09920, ONIVA05G09990, ONIVA05G10080, ONIVA05G10120, ONIVA05G10140, ONIVA05G10170, ONIVA05G10200, ONIVA05G10210, ONIVA05G10300, ONIVA05G10320, ONIVA05G10340, ONIVA05G10350, ONIVA05G10380, ONIVA05G10420, ONIVA05G10440,
ONIVA05G10450, ONIVA05G10520, ONIVA05G10530, ONIVA05G10550, ONIVA05G10580, ONIVA05G10590, ONIVA05G10600, ONIVA05G10640, ONIVA05G10650, ONIVA05G10670, ONIVA05G10710, ONIVA05G10740, ONIVA05G10770, ONIVA05G10790, ONIVA05G10800, ONIVA05G10860, ONIVA05G10910, ONIVA05G10920, ONIVA05G10940, ONIVA05G10950, ONIVA05G10960, ONIVA05G10990, ONIVA05G11000, ONIVA05G11010, ONIVA05G11040,
ONIVA05G11050, ONIVA05G11080, ONIVA05G11110, ONIVA05G11150, ONIVA05G11180, ONIVA05G11190, ONIVA05G11200, ONIVA05G11290, ONIVA05G11310, ONIVA05G11320, ONIVA05G11330, ONIVA05G11350, ONIVA05G11440, ONIVA05G11470, ONIVA05G11480, ONIVA05G11500, ONIVA05G11530, ONIVA05G11550, ONIVA05G11580, ONIVA05G11590, ONIVA05G11630, ONIVA05G11670, ONIVA05G11680, ONIVA05G11700, ONIVA05G11730,
ONIVA05G11740, ONIVA05G11800, ONIVA05G11840, ONIVA05G11850, ONIVA05G11880, ONIVA05G11890, ONIVA05G11900, ONIVA05G11910, ONIVA05G11940, ONIVA05G11950, ONIVA05G11990, ONIVA05G12040, ONIVA05G12050, ONIVA05G12070, ONIVA05G12110, ONIVA05G12170, ONIVA05G12200, ONIVA05G12220, ONIVA05G12260, ONIVA05G12270, ONIVA05G12290, ONIVA05G12320, ONIVA05G12370, ONIVA05G12380, ONIVA05G12410,
ONIVA05G12420, ONIVA05G12430, ONIVA05G12490, ONIVA05G12500, ONIVA05G12510, ONIVA05G12520, ONIVA05G12540, ONIVA05G12590, ONIVA05G12600, ONIVA05G12640, ONIVA05G12650, ONIVA05G12660, ONIVA05G12670, ONIVA05G12720, ONIVA05G12770, ONIVA05G12800, ONIVA05G12940, ONIVA05G12970, ONIVA05G13000, ONIVA05G13030, ONIVA05G13060, ONIVA05G13070, ONIVA05G13080, ONIVA05G13090, ONIVA05G13110,
ONIVA05G13150, ONIVA05G13160, ONIVA05G13170, ONIVA05G13220, ONIVA05G13230, ONIVA05G13260, ONIVA05G13280, ONIVA05G13300, ONIVA05G13330, ONIVA05G13340, ONIVA05G13360, ONIVA05G13440, ONIVA05G13470, ONIVA05G13490, ONIVA05G13500, ONIVA05G13520, ONIVA05G13530, ONIVA05G13540, ONIVA05G13550, ONIVA05G13560, ONIVA05G13570, ONIVA05G13590, ONIVA05G13610, ONIVA05G13630, ONIVA05G13650,
ONIVA05G13680, ONIVA05G13690, ONIVA05G13720, ONIVA05G13730, ONIVA05G13740, ONIVA05G13750, ONIVA05G13760, ONIVA05G13790, ONIVA05G13850, ONIVA05G13860, ONIVA05G13870, ONIVA05G13880, ONIVA05G13890, ONIVA05G13930, ONIVA05G13950, ONIVA05G13970, ONIVA05G13990, ONIVA05G14010, ONIVA05G14020, ONIVA05G14030, ONIVA05G14040, ONIVA05G14090, ONIVA05G14120, ONIVA05G14130, ONIVA05G14150,
ONIVA05G14170, ONIVA05G14200, ONIVA05G14210, ONIVA05G14260, ONIVA05G14280, ONIVA05G14290, ONIVA05G14300, ONIVA05G14320, ONIVA05G14330, ONIVA05G14350, ONIVA05G14370, ONIVA05G14510, ONIVA05G14560, ONIVA05G14590, ONIVA05G14620, ONIVA05G14630, ONIVA05G14650, ONIVA05G14660, ONIVA05G14690, ONIVA05G14740, ONIVA05G14750, ONIVA05G14800, ONIVA05G14810, ONIVA05G14820, ONIVA05G14830,
ONIVA05G14840, ONIVA05G14860, ONIVA05G14940, ONIVA05G14960, ONIVA05G14980, ONIVA05G14990, ONIVA05G15000, ONIVA05G15020, ONIVA05G15030, ONIVA05G15050, ONIVA05G15090, ONIVA05G15100, ONIVA05G15130, ONIVA05G15140, ONIVA05G15190, ONIVA05G15200, ONIVA05G15220, ONIVA05G15230, ONIVA05G15240, ONIVA05G15250, ONIVA05G15260, ONIVA05G15270, ONIVA05G15290, ONIVA05G15300, ONIVA05G15310,
ONIVA05G15410, ONIVA05G15440, ONIVA05G15460, ONIVA05G15480, ONIVA05G15510, ONIVA05G15520, ONIVA05G15560, ONIVA05G15610, ONIVA05G15620, ONIVA05G15630, ONIVA05G15690, ONIVA05G15710, ONIVA05G15740, ONIVA05G15810, ONIVA05G15830, ONIVA05G15840, ONIVA05G15920, ONIVA05G15970, ONIVA05G16000, ONIVA05G16010, ONIVA05G16030, ONIVA05G16050, ONIVA05G16060, ONIVA05G16110, ONIVA05G16130,
ONIVA05G16140, ONIVA05G16180, ONIVA05G16210, ONIVA05G16270, ONIVA05G16300, ONIVA05G16360, ONIVA05G16370, ONIVA05G16390, ONIVA05G16410, ONIVA05G16450, ONIVA05G16460, ONIVA05G16470, ONIVA05G16490, ONIVA05G16510, ONIVA05G16560, ONIVA05G16580, ONIVA05G16610, ONIVA05G16620, ONIVA05G16630, ONIVA05G16660, ONIVA05G16670, ONIVA05G16680, ONIVA05G16690, ONIVA05G16700, ONIVA05G16750
